A KEGG organism pathway
Organism: Simonsiella muelleri (Prokaryotes > Bacteria > Betaproteobacteria > Simonsiella)
Genes are placed on KEGG's reference pathway by orthology. The organism may not use every step.

Reactions:
- D-Glucose 1-phosphate => ADP-glucose. ATP + D-Glucose 1-phosphate <=> Diphosphate + ADP-glucose (R00948, EC 2.7.7.27). Catalysed by glucose-1-phosphate adenylyltransferase: BWP33_04155.
- D-Glucose 1-phosphate => UDP-glucose. UTP + D-Glucose 1-phosphate <=> Diphosphate + UDP-glucose (R00289, EC 2.7.7.9). Catalysed by UTP--glucose-1-phosphate uridylyltransferase: BWP33_03415.
- Starch => D-Glucose 1-phosphate. Starch + Orthophosphate <=> Amylose + D-Glucose 1-phosphate (R02111, EC 2.4.1.1). Catalysed by glycogen phosphorylase: BWP33_00555; glycogen debranching enzyme: BWP33_04160.
- D-Glucose => D-Glucose 6-phosphate. ATP + D-Glucose <=> ADP + D-Glucose 6-phosphate (R00299, EC 2.7.1.2). Catalysed by glucokinase: BWP33_11855.
- beta-D-Glucose 1-phosphate <=> D-Glucose 6-phosphate (R11310, EC 5.4.2.6). Catalysed by beta-phosphoglucomutase: BWP33_09205.
- D-Glucose 6-phosphate <=> D-Fructose 6-phosphate (R00771, EC 5.3.1.9). Catalysed by glucose-6-phosphate isomerase: BWP33_11890.
- Maltose => D-Glucose + beta-D-Glucose 1-phosphate. Maltose + Orthophosphate <=> D-Glucose + beta-D-Glucose 1-phosphate (R01555, EC 2.4.1.8). Catalysed by maltose phosphorylase: BWP33_09200, BWP33_08945.

This pathway is Starch and sucrose metabolism - Simonsiella muelleri.
KEGG pathway smur00500
Class: Metabolism > Carbohydrate metabolism
